EMBL GEMs Streptomyces avermitilis MA 4680 NBRC 14893: Fatty Acid Degradation
Organism: Streptomyces avermitilis MA 4680 NBRC 14893
3 reactions and 9 genes.
The model file names no subsystems; reactions are grouped by the subsystem or pathway that their identifiers have in BiGG, VMH, KEGG or MetaCyc, so a group may be only a fragment of its pathway.

- Crotonoyl-CoA + H+ + NADH -> Butanoyl-CoA + NAD+ in the cytosol. Acyl-CoA dehydrogenase (butanoyl-CoA) (EC 1.3.99.2), encoded by WP_010982644.1 or WP_010986431.1 or WP_010986679.1 or WP_010988001.1.
- H+ + Trans-Hex-2-enoyl-CoA + NADH -> Hexanoyl-CoA (n-C6:0CoA) + NAD+ in the cytosol. Acyl-CoA dehydrogenase (hexanoyl-CoA) (EC 1.3.1.44), encoded by WP_010986431.1 or WP_010988001.1.
- ATP + CoA + Tetradecanoate (n-C14:0) -> AMP + Diphosphate + Tetradecanoyl-CoA (n-C14:0CoA) in the cytosol. Fatty acid  CoA ligase  tetradecanoate, encoded by WP_010981813.1 or WP_010982991.1 or WP_010983470.1 or WP_010985272.1 or WP_010988013.1.

Genes: WP_010982644.1, WP_010986431.1, WP_010986679.1, WP_010988001.1, WP_010981813.1, WP_010982991.1, WP_010983470.1, WP_010985272.1, WP_010988013.1